Pathway: Acarbose and validamycin biosynthesis - Methylobacterium tardum
KEGG pathway mtad00525
Organism: Methylobacterium tardum (Prokaryotes > Bacteria > Alphaproteobacteria > Methylobacterium)
Projected from a reference pathway through KEGG orthologs, so not all of it need apply to this organism.
Class: Metabolism > Biosynthesis of other secondary metabolites

Reactions:
D-Glucose 1-phosphate => dTDP-glucose. dTTP + D-Glucose 1-phosphate <=> Diphosphate + dTDP-glucose (R02328, EC 2.7.7.24). Catalysed by glucose-1-phosphate thymidylyltransferase: rfbA (M6G65_02160).
dTDP-glucose => dTDP-4-oxo-6-deoxy-D-glucose. dTDP-glucose <=> dTDP-4-oxo-6-deoxy-D-glucose + H2O (R06513, EC 4.2.1.46). Catalysed by dTDP-glucose 4,6-dehydratase: rfbB (M6G65_02150).
